Pathway: Glycerolipid metabolism - Natranaerobius thermophilus
KEGG pathway nth00561
Organism: Natranaerobius thermophilus (Prokaryotes > Bacteria > Clostridia > Natranaerobius)
The steps and any description are KEGG's general ones. This genome's genes are matched to them by orthology.
Class: Metabolism > Lipid metabolism

## Reactions
  1-Acyl-sn-glycerol 3-phosphate => Phosphatidate. Phosphatidate + CoA <=> 1-Acyl-sn-glycerol 3-phosphate + Acyl-CoA (R02241, EC 2.3.1.51). Catalysed by 1-acyl-sn-glycerol-3-phosphate acyltransferase: Nther_1639.
  Glycerol => sn-Glycerol 3-phosphate. ATP + Glycerol <=> ADP + sn-Glycerol 3-phosphate (R00847, EC 2.7.1.30). Catalysed by glycerol kinase: Nther_2675.
  Acyl phosphate + sn-Glycerol 3-phosphate => 1-Acyl-sn-glycerol 3-phosphate. Acyl phosphate + sn-Glycerol 3-phosphate <=> 1-Acyl-sn-glycerol 3-phosphate + Orthophosphate (R12241, EC 2.3.1.275). Catalysed by acyl phosphate:glycerol-3-phosphate acyltransferase: Nther_0684, Nther_1629.
  1,2-Diacyl-sn-glycerol => Phosphatidate. ATP + 1,2-Diacyl-sn-glycerol <=> ADP + Phosphatidate (R02240, EC 2.7.1.107). Catalysed by diacylglycerol kinase (ATP): Nther_1201.
  Glycerol <=> Glycerone. Glycerol + NAD+ <=> Glycerone + NADH + H+ (R01034, EC 1.1.1.6). Catalysed by glycerol dehydrogenase: Nther_2706.
  D-Glycerate => 2-Phospho-D-glycerate. D-Glycerate + ATP <=> 2-Phospho-D-glycerate + ADP (R08572, EC 2.7.1.165). Catalysed by glycerate 2-kinase: Nther_0871.
  Acyl-[acyl-carrier protein] => Acyl phosphate. Acyl-[acyl-carrier protein] + Orthophosphate <=> Acyl phosphate + Acyl-carrier protein (R12240, EC 2.3.1.274). Catalysed by phosphate acyltransferase: Nther_1356.
